One subsystem of EMBL GEMs Thiorhodospira sibirica ATCC 700588, a genome-scale metabolic model of Thiorhodospira sibirica ATCC 700588: 26 reactions and 21 genes.
The model file names no subsystems; reactions are grouped by the subsystem or pathway that their identifiers have in BiGG, VMH, KEGG or MetaCyc, so a group may be only a fragment of its pathway.

1. Cadmium (+2) transport in via permease (no H+)
   Cadmium [periplasm] → Cadmium [cytosol]

2. Chloride transport out via proton antiport (2:1) (periplasm)
   H+ [cytosol] + 2 Chloride [periplasm] → 2 Chloride [cytosol] + H+ [periplasm]

3. Cobalt transport in via permease (no H+)
   Co2+ [periplasm] → Co2+ [cytosol]

4. Copper transport in via permease (no H+)
   Cu2+ [periplasm] → Cu2+ [cytosol]

5. Cyanide sulfurtransferase (periplasmic), EC 2.8.1.1
   Hydrogen cyanide + Thiosulfate → H+ + Sulfite + Thiocyanate  (periplasm)
   Genes: WP_006787441.1

6. Iron (II) transport via ABC system (periplasm)
   ATP [cytosol] + H2O [cytosol] + Fe2+ [periplasm] → ADP [cytosol] + Fe2+ [cytosol] + H+ [cytosol] + Phosphate [cytosol]
   Genes: WP_006787971.1

7. Fe-enterobactin transport via ABC system (periplasm), EC 3.6.3.34
   ATP [cytosol] + H2O [cytosol] + Fe-enterobactin [periplasm] → ADP [cytosol] + Fe-enterobactin [cytosol] + H+ [cytosol] + Phosphate [cytosol]

8. Fe-enterobactin reduction (Fe(III)-unloading)
   Flavin adenine dinucleotide reduced + 2 Fe-enterobactin → 2 Enterochelin + Flavin adenine dinucleotide oxidized + 2 Fe2+ + 2 H+  (cytosol)

9. Enterochelin transport (secretion periplasm)
   Enterochelin [periplasm] + H+ [periplasm] → H+ [cytosol] + Enterochelin [extracellular space]
   Genes: WP_006786819.1

10. Potassium transport in via proton symport (periplasm)
   H+ [periplasm] + Potassium [periplasm] → H+ [cytosol] + Potassium [cytosol]
   Genes: WP_006786430.1 or WP_006788632.1 or (WP_006786430.1 and WP_050984927.1)

11. Magnesium (Mg+2) ABC transporter (ubtake, periplasm), EC 3.6.3.2
   ATP [cytosol] + H2O [cytosol] + Magnesium [periplasm] → ADP [cytosol] + H+ [cytosol] + Magnesium [cytosol] + Phosphate [cytosol]
   Genes: WP_006787803.1 or WP_006788328.1

12. Molybdate transport via ABC system (periplasm), EC 3.6.3.29
   ATP [cytosol] + H2O [cytosol] + Molybdate [periplasm] → ADP [cytosol] + H+ [cytosol] + Molybdate [cytosol] + Phosphate [cytosol]
   Genes: (WP_006786042.1 and WP_006786043.1 and WP_040851240.1) or (WP_006786040.1 and WP_006786042.1 and WP_006786043.1 and WP_040851240.1)

13. Nitrious oxide transport (diffusion)
   Nitrous oxide [periplasm] ⇌ Nitrous oxide [cytosol]
   Genes: none (spontaneous)

14. Sodium transport out via proton antiport (cytoplasm to periplasm)
   Sodium [cytosol] + H+ [periplasm] → H+ [cytosol] + Sodium [periplasm]
   Genes: WP_006787531.1

15. Ammonia reversible transport (periplasm)
   Ammonium [periplasm] ⇌ Ammonium [cytosol]
   Genes: none (spontaneous)

16. Nitrite transport in via proton symport, reversible (periplasm)
   H+ [periplasm] + Nitrite [periplasm] ⇌ H+ [cytosol] + Nitrite [cytosol]

17. NO transport (diffusion)
   Nitric oxide [periplasm] ⇌ Nitric oxide [cytosol]
   Genes: none (spontaneous)

18. O2 transport via diffusion (periplasm)
   O2 [periplasm] ⇌ O2 [cytosol]
   Genes: none (spontaneous)

19. Phosphate transport via ABC system (uptake, periplasm), EC 3.6.3.27
   ATP [cytosol] + H2O [cytosol] + Phosphate [periplasm] → ADP [cytosol] + H+ [cytosol] + 2 Phosphate [cytosol]
   Genes: WP_006788093.1 and WP_006788375.1 and WP_006788377.1 and WP_040853021.1

20. Salmochelin S4 Fe III transport via ABC system periplasm
   ATP [cytosol] + H2O [cytosol] + Salmochelin-S4-Fe-III [periplasm] → ADP [cytosol] + H+ [cytosol] + Phosphate [cytosol] + Salmochelin-S4-Fe-III [cytosol]

21. Salmochelin S4 Fe III reduction Fe III unloading
   Flavin adenine dinucleotide reduced + 2 Salmochelin-S4-Fe-III → Flavin adenine dinucleotide oxidized + 2 Fe2+ + 2 H+ + 2 Salmochelin-S4  (cytosol)

22. Salmochelin S4 transport secretion periplasm
   H+ [periplasm] + Salmochelin-S4 [periplasm] → H+ [cytosol] + Salmochelin-S4 [extracellular space]

23. Sulfate transport in via proton symport (periplasm to cytoplasm)
   H+ [periplasm] + Sulfate [periplasm] → H+ [cytosol] + Sulfate [cytosol]
   Genes: WP_006786469.1

24. Sulfate transport via ABC system (periplasm), EC 3.6.3.25
   ATP [cytosol] + H2O [cytosol] + Sulfate [periplasm] → ADP [cytosol] + H+ [cytosol] + Phosphate [cytosol] + Sulfate [cytosol]
   Genes: (WP_006786042.1 and WP_006786043.1 and WP_040851240.1) or (WP_006786040.1 and WP_006786042.1 and WP_006786043.1 and WP_040851240.1)

25. Thiosulfate transport via ABC system (periplasm), EC 3.6.3.25
   ATP [cytosol] + H2O [cytosol] + Thiosulfate [periplasm] → ADP [cytosol] + H+ [cytosol] + Phosphate [cytosol] + Thiosulfate [cytosol]
   Genes: (WP_006786042.1 and WP_006786043.1 and WP_040851240.1) or (WP_006786040.1 and WP_006786042.1 and WP_006786043.1 and WP_040851240.1)

26. Zinc (Zn+2) transport via ABC system (periplasm), EC 3.6.3.5
   ATP [cytosol] + H2O [cytosol] + Zinc [periplasm] → ADP [cytosol] + H+ [cytosol] + Phosphate [cytosol] + Zinc [cytosol]
   Genes: WP_006786361.1 and WP_006786858.1 and WP_083824659.1

Genes: WP_006787441.1, WP_006787971.1, WP_006786819.1, WP_006786430.1, WP_006788632.1, WP_050984927.1, WP_006787803.1, WP_006788328.1, WP_006786042.1, WP_006786043.1, WP_040851240.1, WP_006786040.1, WP_006787531.1, WP_006788093.1, WP_006788375.1, WP_006788377.1, WP_040853021.1, WP_006786469.1, WP_006786361.1, WP_006786858.1, WP_083824659.1

Subsystem: Inorganic Ion Transport and Metabolism